Organism: Alloyangia pacifica. Proteins placed by automatic annotation (unreviewed entries).

Sub-pathway: UMP from uracil
Step 1 of 1: uracil phosphoribosyltransferase (EC 2.4.2.9). Genes: upp (SAMN04488050_102176, A0A1I6QMQ9)
  UMP + diphosphate = 5-phospho-alpha-D-ribose 1-diphosphate + uracil [RHEA:13017]

Pathway: UMP biosynthesis via salvage pathway (pyrimidine metabolism) in Alloyangia pacifica.
